1,4-dihydroxy-2-naphthoate biosynthesis in Cecembia lonarensis LW9

Class: Quinol/quinone metabolism. Proteins placed by automatic annotation (unreviewed entries).

Sub-pathway: 1,4-dihydroxy-2-naphthoate from chorismate
Step 2 of 7: 2-succinyl-5-enolpyruvyl-6-hydroxy-3-cyclohexene-1-carboxylic-acid synthase (EC 2.2.1.9). Genes: menD (B879_02841, K1L8M5)
  isochorismate + 2-oxoglutarate + H(+) = 5-enolpyruvoyl-6-hydroxy-2-succinyl-cyclohex-3-ene-1-carboxylate + CO2 [RHEA:25593]
Step 6 of 7: 1,4-dihydroxy-2-naphthoyl-CoA synthase (EC 4.1.3.36). Genes: menB (B879_03623, K1L6T4)
  2-succinylbenzoyl-CoA + H(+) = 1,4-dihydroxy-2-naphthoyl-CoA + H2O [RHEA:26562]
